Organism: Pelosinus propionicus DSM 13327. Proteins placed by automatic annotation (unreviewed entries).

Other members. Genes: SAMN04490355_10922 (A0A1I4QCC7)

Pathway: bacillaene biosynthesis (antibiotic biosynthesis) in Pelosinus propionicus DSM 13327.
